Menaquinone biosynthesis in Mesobacillus campisalis

Class: Quinol/quinone metabolism. Proteins placed by automatic annotation (unreviewed entries).

Sub-pathway: menaquinol from 1,4-dihydroxy-2-naphthoate
Step 1 of 2: 1,4-dihydroxy-2-naphthoate polyprenyltransferase (EC 2.5.1.74). Genes: menA (WQ57_20565, A0A0M2ST84)
  an all-trans-polyprenyl diphosphate + 1,4-dihydroxy-2-naphthoate + H(+) = a 2-demethylmenaquinol + CO2 + diphosphate [RHEA:26478]
Step 2 of 2: demethylmenaquinone methyltransferase (EC 2.1.1.163). Genes: menG (WQ57_12720, A0A0M2SSN2)
  a 2-demethylmenaquinol + S-adenosyl-L-methionine = a menaquinol + S-adenosyl-L-homocysteine + H(+) [RHEA:42640]

Not placed at a step:
Member: o-succinylbenzoate synthase (EC 4.2.1.113). Genes: menC (WQ57_20595, A0A0M2SPN1), menC (WQ57_12020, A0A0M2STJ5)
  (1R,6R)-6-hydroxy-2-succinyl-cyclohexa-2,4-diene-1-carboxylate = 2-succinylbenzoate + H2O [RHEA:10196]
Member: o-succinylbenzoate--CoA ligase (EC 6.2.1.26). Genes: menE (WQ57_20590, A0A0M2ST88)
  2-succinylbenzoate + ATP + CoA = 2-succinylbenzoyl-CoA + AMP + diphosphate [RHEA:17009]
Member: isochorismate synthase (EC 5.4.4.2). Genes: menF (WQ57_20570, A0A0M2SPM7)
  chorismate = isochorismate [RHEA:18985]
Member: 2-succinyl-5-enolpyruvyl-6-hydroxy-3-cyclohexene-1-carboxylic-acid synthase (EC 2.2.1.9). Genes: menD (WQ57_20575, A0A0M2SNP7)
  isochorismate + 2-oxoglutarate + H(+) = 5-enolpyruvoyl-6-hydroxy-2-succinyl-cyclohex-3-ene-1-carboxylate + CO2 [RHEA:25593]
Member: 2-succinyl-6-hydroxy-2,4-cyclohexadiene-1-carboxylate synthase (EC 4.2.99.20). Genes: menH (WQ57_20580, A0A0M2SUB7)
  5-enolpyruvoyl-6-hydroxy-2-succinyl-cyclohex-3-ene-1-carboxylate = (1R,6R)-6-hydroxy-2-succinyl-cyclohexa-2,4-diene-1-carboxylate + pyruvate [RHEA:25597]
Member: 1,4-dihydroxy-2-naphthoyl-CoA synthase (EC 4.1.3.36). Genes: menB (WQ57_20585, A0A0M2SRA9)
  2-succinylbenzoyl-CoA + H(+) = 1,4-dihydroxy-2-naphthoyl-CoA + H2O [RHEA:26562]
